Purine metabolism - Vogesella sp. XCS3
KEGG pathway vox00230
Organism: Vogesella sp. XCS3 (Prokaryotes > Bacteria > Betaproteobacteria > Vogesella)
Projected from a reference pathway through KEGG orthologs, so not all of it need apply to this organism.
Only part of this genome's gene assignments is listed here.
Class: Metabolism > Nucleotide metabolism

De novo purine biosynthesis, PRPP + glutamine => IMP (module M00048, complete in this genome)
1) 5-Phospho-alpha-D-ribose 1-diphosphate + L-Glutamine => 5-Phosphoribosylamine. 5-Phosphoribosylamine + Diphosphate + L-Glutamate <=> L-Glutamine + 5-Phospho-alpha-D-ribose 1-diphosphate + H2O (R01072, EC 2.4.2.14). Catalysed by amidophosphoribosyltransferase: purF (LCH97_03060).
2) 5-Phosphoribosylamine => 5'-Phosphoribosylglycinamide. ATP + 5-Phosphoribosylamine + Glycine <=> ADP + Orthophosphate + 5'-Phosphoribosylglycinamide (R04144, EC 6.3.4.13). Catalysed by phosphoribosylamine---glycine ligase: purD (LCH97_11755).
3) 5'-Phosphoribosylglycinamide => 5'-Phosphoribosyl-N-formylglycinamide. 10-Formyltetrahydrofolate + 5'-Phosphoribosylglycinamide <=> Tetrahydrofolate + 5'-Phosphoribosyl-N-formylglycinamide (R04325, EC 2.1.2.2). Catalysed by phosphoribosylglycinamide formyltransferase 1: purN (LCH97_00345). Alternatively: Formate + ATP + 5'-Phosphoribosylglycinamide <=> ADP + Orthophosphate + 5'-Phosphoribosyl-N-formylglycinamide (R06974, EC 6.3.1.21). Catalysed by phosphoribosylglycinamide formyltransferase 2: purT (LCH97_13100).
4) 5'-Phosphoribosyl-N-formylglycinamide => 2-(Formamido)-N1-(5'-phosphoribosyl)acetamidine. ATP + 5'-Phosphoribosyl-N-formylglycinamide + L-Glutamine + H2O <=> ADP + Orthophosphate + 2-(Formamido)-N1-(5'-phosphoribosyl)acetamidine + L-Glutamate (R04463, EC 6.3.5.3). Catalysed by phosphoribosylformylglycinamidine synthase: purL (LCH97_03645).
5) 2-(Formamido)-N1-(5'-phosphoribosyl)acetamidine => Aminoimidazole ribotide. ATP + 2-(Formamido)-N1-(5'-phosphoribosyl)acetamidine <=> ADP + Orthophosphate + Aminoimidazole ribotide (R04208, EC 6.3.3.1). Catalysed by phosphoribosylformylglycinamidine cyclo-ligase: purM (LCH97_00340).
6) Aminoimidazole ribotide => 5-Carboxyamino-1-(5-phospho-D-ribosyl)imidazole. Reaction R07404.
7) 5-Carboxyamino-1-(5-phospho-D-ribosyl)imidazole <=> 1-(5-Phospho-D-ribosyl)-5-amino-4-imidazolecarboxylate (R07405, EC 5.4.99.18). Catalysed by 5-(carboxyamino)imidazole ribonucleotide mutase: purE (LCH97_10430).
8) 1-(5-Phospho-D-ribosyl)-5-amino-4-imidazolecarboxylate <=> 1-(5'-Phosphoribosyl)-5-amino-4-(N-succinocarboxamide)-imidazole. Reaction R04591.
9) 1-(5'-Phosphoribosyl)-5-amino-4-(N-succinocarboxamide)-imidazole <=> 1-(5'-Phosphoribosyl)-5-amino-4-imidazolecarboxamide. 1-(5'-Phosphoribosyl)-5-amino-4-(N-succinocarboxamide)-imidazole <=> Fumarate + 1-(5'-Phosphoribosyl)-5-amino-4-imidazolecarboxamide (R04559, EC 4.3.2.2). Catalysed by adenylosuccinate lyase: purB (LCH97_09725).
10) 1-(5'-Phosphoribosyl)-5-amino-4-imidazolecarboxamide => 1-(5'-Phosphoribosyl)-5-formamido-4-imidazolecarboxamide. 10-Formyltetrahydrofolate + 1-(5'-Phosphoribosyl)-5-amino-4-imidazolecarboxamide <=> Tetrahydrofolate + 1-(5'-Phosphoribosyl)-5-formamido-4-imidazolecarboxamide (R04560, EC 2.1.2.3). Catalysed by phosphoribosylaminoimidazolecarboxamide formyltransferase / IMP cyclohydrolase: purH (LCH97_11765).
11) 1-(5'-Phosphoribosyl)-5-formamido-4-imidazolecarboxamide <=> IMP. IMP + H2O <=> 1-(5'-Phosphoribosyl)-5-formamido-4-imidazolecarboxamide (R01127, EC 3.5.4.10). Catalysed by phosphoribosylaminoimidazolecarboxamide formyltransferase / IMP cyclohydrolase: purH.

Adenine ribonucleotide biosynthesis, IMP => ADP,ATP (module M00049, complete in this genome)
1) IMP => N6-(1,2-Dicarboxyethyl)-AMP. Reaction R01135.
2) N6-(1,2-Dicarboxyethyl)-AMP => AMP. N6-(1,2-Dicarboxyethyl)-AMP <=> Fumarate + AMP (R01083, EC 4.3.2.2). Catalysed by adenylosuccinate lyase: purB.
3) AMP <=> ADP. ATP + AMP <=> 2 ADP (R00127, EC 2.7.4.3). Catalysed by adenylate kinase: adk (LCH97_08625).
4) ADP <=> ATP. ATP + NDP <=> ADP + Nucleoside triphosphate (R00331, EC 2.7.4.6). Catalysed by nucleoside-diphosphate kinase: ndk (LCH97_07390).

Adenine ribonucleotide degradation, AMP => Urate (module M00958, partly present)
1) AMP => IMP. Reaction R00181.
2) IMP => Inosine. IMP + H2O <=> Inosine + Orthophosphate (R01126, EC 3.1.3.5). Catalysed by 5'/3'-nucleotidase: surE (LCH97_15840); 5'-nucleotidase / UDP-sugar diphosphatase: ushA (LCH97_06155).
3) From the substrate of step 1: AMP => Adenosine. AMP + H2O <=> Adenosine + Orthophosphate (R00183, EC 3.1.3.5). Catalysed by 5'/3'-nucleotidase: surE; 5'-nucleotidase / UDP-sugar diphosphatase: ushA.
4) Adenosine => Inosine. Adenosine + H2O <=> Inosine + Ammonia (R01560, EC 3.5.4.4). Catalysed by purine-nucleoside/S-methyl-5'-thioadenosine phosphorylase / adenosine deaminase: pgeF (LCH97_03620).
5) Inosine <=> Hypoxanthine. Inosine + Orthophosphate <=> Hypoxanthine + alpha-D-Ribose 1-phosphate (R01863, EC 2.4.2.1). Catalysed by purine-nucleoside phosphorylase: deoD (LCH97_15750); purine-nucleoside/S-methyl-5'-thioadenosine phosphorylase / adenosine deaminase: pgeF.
6) Hypoxanthine => Xanthine. Reaction R01768 or R01769.
7) Xanthine => Urate. Reaction R02103 or R02107.

Guanine ribonucleotide biosynthesis, IMP => GDP,GTP (module M00050, partly present)
1) IMP => Xanthosine 5'-phosphate. IMP + NAD+ + H2O <=> Xanthosine 5'-phosphate + NADH + H+ (R01130, EC 1.1.1.205). Catalysed by IMP dehydrogenase: guaB (LCH97_06645).
2) Xanthosine 5'-phosphate => GMP. Reaction R01230 or R01231.
3) GMP <=> GDP. ATP + GMP <=> ADP + GDP (R00332, EC 2.7.4.8). Catalysed by guanylate kinase: gmk (LCH97_16435).
4) GDP <=> GTP. ATP + GDP <=> ADP + GTP (R00330, EC 2.7.4.6). Catalysed by nucleoside-diphosphate kinase: ndk.

Guanine ribonucleotide degradation, GMP => Urate (module M00959, partly present)
1) GMP => Guanosine. GMP + H2O <=> Guanosine + Orthophosphate (R01227, EC 3.1.3.5). Catalysed by 5'/3'-nucleotidase: surE; 5'-nucleotidase / UDP-sugar diphosphatase: ushA.
2) Guanosine <=> Guanine. Guanosine + Orthophosphate <=> Guanine + alpha-D-Ribose 1-phosphate (R02147, EC 2.4.2.1). Catalysed by purine-nucleoside phosphorylase: deoD; purine-nucleoside/S-methyl-5'-thioadenosine phosphorylase / adenosine deaminase: pgeF.
3) Guanine => Xanthine. Reaction R01676.
4) Xanthine => Urate. Reaction R02103 or R02107.

Further reactions
* Allantoate <=> Urea. Allantoate + H2O <=> (S)-Ureidoglycolate + Urea (R02422, EC 3.5.3.4). Catalysed by allantoicase: alc (LCH97_11035).
* Adenine <=> Deoxyadenosine. Deoxyadenosine + Orthophosphate <=> Adenine + 2-Deoxy-D-ribose 1-phosphate (R02557, EC 2.4.2.1). Catalysed by purine-nucleoside phosphorylase: deoD.
* dAMP <=> dADP. ATP + dAMP <=> ADP + dADP (R01547, EC 2.7.4.3). Catalysed by adenylate kinase: adk.
* dADP <=> dATP. ATP + dADP <=> ADP + dATP (R01137, EC 2.7.4.6). Catalysed by nucleoside-diphosphate kinase: ndk.
* dAMP <=> Deoxyadenosine. dAMP + H2O <=> Deoxyadenosine + Orthophosphate (R02088, EC 3.1.3.5). Catalysed by 5'/3'-nucleotidase: surE; 5'-nucleotidase / UDP-sugar diphosphatase: ushA.
* Deoxyinosine <=> Hypoxanthine. Deoxyinosine + Orthophosphate <=> Hypoxanthine + 2-Deoxy-D-ribose 1-phosphate (R02748, EC 2.4.2.1). Catalysed by purine-nucleoside phosphorylase: deoD.
* Adenosine <=> Adenine. Adenosine + Orthophosphate <=> Adenine + alpha-D-Ribose 1-phosphate (R01561, EC 2.4.2.1). Catalysed by purine-nucleoside phosphorylase: deoD; purine-nucleoside/S-methyl-5'-thioadenosine phosphorylase / adenosine deaminase: pgeF.
* Xanthosine 5'-phosphate => Xanthosine. Xanthosine 5'-phosphate + H2O <=> Xanthosine + Orthophosphate (R02719, EC 3.1.3.5). Catalysed by 5'/3'-nucleotidase: surE; 5'-nucleotidase / UDP-sugar diphosphatase: ushA.
* Xanthosine <=> Xanthine. Xanthosine + Orthophosphate <=> Xanthine + alpha-D-Ribose 1-phosphate (R02297, EC 2.4.2.1). Catalysed by purine-nucleoside phosphorylase: deoD.
* Urea => HCO3- + Ammonia. Urea + 2 H2O <=> HCO3- + 2 Ammonia (R13420, EC 3.5.1.5). Catalysed by urease subunit alpha: ureC (LCH97_01080); urease subunit beta: LCH97_01075.
* dGDP <=> dGTP. ATP + dGDP <=> ADP + dGTP (R01857, EC 2.7.4.6). Catalysed by nucleoside-diphosphate kinase: ndk.
* dGTP => dGMP. dGTP + H2O <=> dGMP + Diphosphate (R01855, EC 3.6.1.-). Catalysed by XTP/dITP diphosphohydrolase: rdgB (LCH97_15365).
* dGMP <=> Deoxyguanosine. dGMP + H2O <=> Deoxyguanosine + Orthophosphate (R01968, EC 3.1.3.5). Catalysed by 5'/3'-nucleotidase: surE; 5'-nucleotidase / UDP-sugar diphosphatase: ushA.
* dGMP <=> dGDP. ATP + dGMP <=> ADP + dGDP (R02090, EC 2.7.4.8). Catalysed by guanylate kinase: gmk.
* N6-Succino-2-amino-2'-deoxyadenylate => dZMP. N6-Succino-2-amino-2'-deoxyadenylate <=> dZMP + Fumarate (R12851, EC 4.3.2.2). Catalysed by adenylosuccinate lyase: purB.
* dZMP => dZDP. dZMP + ATP <=> dZDP + ADP (R12852, EC 2.7.4.8). Catalysed by guanylate kinase: gmk.
* dZDP => dZTP. dZDP + ATP <=> dZTP + ADP (R12853, EC 2.7.4.6). Catalysed by nucleoside-diphosphate kinase: ndk.
* Deoxyguanosine <=> Guanine. Deoxyguanosine + Orthophosphate <=> Guanine + 2-Deoxy-D-ribose 1-phosphate (R01969, EC 2.4.2.1). Catalysed by purine-nucleoside phosphorylase: deoD.
* GTP => Guanosine 3'-diphosphate 5'-triphosphate. ATP + GTP <=> AMP + Guanosine 3'-diphosphate 5'-triphosphate (R00429, EC 2.7.6.5). Catalysed by GTP diphosphokinase / guanosine-3',5'-bis(diphosphate) 3'-diphosphatase: LCH97_16425.
* Guanosine 3'-diphosphate 5'-triphosphate <=> Guanosine 3',5'-bis(diphosphate). Guanosine 3'-diphosphate 5'-triphosphate + H2O <=> Guanosine 3',5'-bis(diphosphate) + Orthophosphate (R03409, EC 3.6.1.11, 3.6.1.40). Catalysed by exopolyphosphatase / guanosine-5'-triphosphate,3'-diphosphate pyrophosphatase: ppx (LCH97_07270).
* Guanosine 3',5'-bis(diphosphate) <=> GDP. Guanosine 3',5'-bis(diphosphate) + H2O <=> GDP + Diphosphate (R00336, EC 3.1.7.2). Catalysed by GTP diphosphokinase / guanosine-3',5'-bis(diphosphate) 3'-diphosphatase: LCH97_16425.
* IDP <=> ITP. ATP + IDP <=> ADP + ITP (R00722, EC 2.7.4.6). Catalysed by nucleoside-diphosphate kinase: ndk.
* ITP => IMP. ITP + H2O <=> IMP + Diphosphate (R00720, EC 3.6.1.66). Catalysed by XTP/dITP diphosphohydrolase: rdgB.
* ADP-ribose => D-Ribose 5-phosphate. ADP-ribose + H2O <=> AMP + D-Ribose 5-phosphate (R01054, EC 3.6.1.13, 3.6.1.-). Catalysed by ADP-ribose diphosphatase: LCH97_00990.
* alpha-D-Ribose 1-phosphate <=> D-Ribose 5-phosphate (R01057, EC 5.4.2.2). Catalysed by phosphomannomutase / phosphoglucomutase: LCH97_03415.
* XTP => Xanthosine 5'-phosphate. XTP + H2O <=> Xanthosine 5'-phosphate + Diphosphate (R02720, EC 3.6.1.66). Catalysed by XTP/dITP diphosphohydrolase: rdgB.
* dIDP <=> dITP. ATP + dIDP <=> ADP + dITP (R03530, EC 2.7.4.6). Catalysed by nucleoside-diphosphate kinase: ndk.
* dITP => 2'-Deoxyinosine 5'-phosphate. dITP + H2O <=> 2'-Deoxyinosine 5'-phosphate + Diphosphate (R03531, EC 3.6.1.66). Catalysed by XTP/dITP diphosphohydrolase: rdgB.
* 3'-AMP => Adenosine. 3'-AMP + H2O <=> Adenosine + Orthophosphate (R01562, EC 3.1.3.6). Catalysed by 5'/3'-nucleotidase: surE.
* Guanosine 3'-phosphate => Guanosine. Guanosine 3'-phosphate + H2O <=> Guanosine + Orthophosphate (R02148, EC 3.1.3.6). Catalysed by 5'/3'-nucleotidase: surE.
* Sulfate => Adenylyl sulfate. ATP + Sulfate <=> Diphosphate + Adenylyl sulfate (R00529, EC 2.7.7.4). Catalysed by sulfate adenylyltransferase subunit 1: cysN (LCH97_17240); sulfate adenylyltransferase subunit 2: cysD (LCH97_17245).

Modules complete in this genome
* De novo purine biosynthesis, PRPP + glutamine => IMP (M00048)
* Adenine ribonucleotide biosynthesis, IMP => ADP,ATP (M00049)
